Pathway: D-Amino acid metabolism - Polyangium aurulentum
KEGG pathway pauu00470
Organism: Polyangium aurulentum (Prokaryotes > Bacteria > Myxococcota > Polyangium)
The steps and any description are KEGG's general ones. This genome's genes are matched to them by orthology.
Class: Metabolism > Metabolism of other amino acids

[Reactions]
* L-Alanine <=> D-Alanine (R00401, EC 5.1.1.1). Catalysed by alanine racemase: alr (E8A73_018325).
* D-Alanine => D-Alanyl-D-alanine. ATP + 2 D-Alanine <=> ADP + Orthophosphate + D-Alanyl-D-alanine (R01150, EC 6.3.2.4). Catalysed by D-alanine-D-alanine ligase: E8A73_003760, E8A73_015165.
* D-Glutamine => D-Glutamate. D-Glutamine + H2O <=> D-Glutamate + Ammonia (R01579, EC 3.5.1.2). Catalysed by phosphoribosylformylglycinamidine synthase subunit PurQ / glutaminase: purQ (E8A73_018600).
* D-Glutamate => UDP-N-acetylmuramoyl-L-alanyl-D-glutamate. ATP + UDP-N-acetylmuramoyl-L-alanine + D-Glutamate <=> ADP + Orthophosphate + UDP-N-acetylmuramoyl-L-alanyl-D-glutamate (R02783, EC 6.3.2.9). Catalysed by UDP-N-acetylmuramoylalanine--D-glutamate ligase: murD (E8A73_005870).
* L-Glutamate <=> D-Glutamate (R00260, EC 5.1.1.3). Catalysed by glutamate racemase: murI (E8A73_030435), E8A73_041995.
* D-Cysteine => Pyruvate. D-Cysteine + H2O <=> Hydrogen sulfide + Ammonia + Pyruvate (R01874, EC 4.4.1.15). Catalysed by D-cysteine desulfhydrase: E8A73_004505.
* LL-2,6-Diaminoheptanedioate <=> meso-2,6-Diaminoheptanedioate (R02735, EC 5.1.1.7). Catalysed by diaminopimelate epimerase: dapF (E8A73_013815).
* meso-2,6-Diaminoheptanedioate => L-Lysine. meso-2,6-Diaminoheptanedioate <=> L-Lysine + CO2 (R00451, EC 4.1.1.20). Catalysed by diaminopimelate decarboxylase: E8A73_040715, lysA (E8A73_043990).
* D-Lysine <=> (2R,5S)-2,5-Diaminohexanoate (R02852, EC 5.4.3.3). Catalysed by beta-lysine 5,6-aminomutase alpha subunit: E8A73_024825; beta-lysine 5,6-aminomutase beta subunit: E8A73_024820.
